# D-amino-acid oxidase (D-aspartate oxidase, DDO, UniProt Q9TRA3)

Organism: Bos taurus
EC: 1.4.3.1
Copies in the complex: 2

## Reactions catalysed
D-Proline + Water + Oxygen => 1-Pyrroline-2-carboxylic acid + Ammonia + Hydrogen peroxide
4-Hydroxyproline + Water + Oxygen => 1-Pyrroline-4-hydroxy-2-carboxylate + Ammonia + Hydrogen peroxide
D-Ornithine + Water + Oxygen => 5-Amino-2-oxopentanoic acid + Ammonia + Hydrogen peroxide
D-Arginine + Water + Oxygen => 2-Oxoarginine + Ammonia + Hydrogen peroxide